Regulon: Eucgr.G02163 targets (part 5 of 7)
Species: Eucalyptus grandis
Database: PlantRegMap
Method: promoter scan with the factor's binding motif, no further support

Genes with the motif in their promoter, continued:
Eucgr.F02354 Eucgr.I01248 Eucgr.L02102 Eucgr.B02483 Eucgr.A02474 Eucgr.F01604 Eucgr.I01463 Eucgr.J02118 Eucgr.K02806 Eucgr.G00772 Eucgr.A00265 Eucgr.H00232 Eucgr.H04447 Eucgr.C01233 Eucgr.A00866 Eucgr.E03386 Eucgr.C02392 Eucgr.H00649 Eucgr.E03535 Eucgr.C00781 Eucgr.G02465 Eucgr.G01877 Eucgr.C02248 Eucgr.B01365 Eucgr.J00795
Eucgr.J01693 Eucgr.D02509 Eucgr.H05065 Eucgr.B03742 Eucgr.I01729 Eucgr.E04201 Eucgr.G03112 Eucgr.D00398 Eucgr.D01983 Eucgr.E02125 Eucgr.J00460 Eucgr.G03189 Eucgr.I01655 Eucgr.H01498 Eucgr.E00742 Eucgr.J00865 Eucgr.C02078 Eucgr.E00366 Eucgr.A02286 Eucgr.A00224 Eucgr.B02886 Eucgr.J01089 Eucgr.C01368 Eucgr.D01394 Eucgr.F03798
Eucgr.G00130 Eucgr.C00844 Eucgr.B03549 Eucgr.B01694 Eucgr.C02932 Eucgr.G01341 Eucgr.F03833 Eucgr.B00583 Eucgr.K02238 Eucgr.H00418 Eucgr.F02860 Eucgr.D02086 Eucgr.I00046 Eucgr.C00672 Eucgr.B03174 Eucgr.A00063 Eucgr.C00105 Eucgr.A00359 Eucgr.H04136 Eucgr.B00515 Eucgr.F00763 Eucgr.C00902 Eucgr.G02874 Eucgr.A00754 Eucgr.D01919
Eucgr.K00198 Eucgr.F00156 Eucgr.G03366 Eucgr.L03669 Eucgr.B02337 Eucgr.F04204 Eucgr.F03772 Eucgr.I01465 Eucgr.F03278 Eucgr.I01389 Eucgr.F02476 Eucgr.F01126 Eucgr.C00276 Eucgr.L01158 Eucgr.B00100 Eucgr.I01218 Eucgr.D00955 Eucgr.E03257 Eucgr.B00816 Eucgr.G02837 Eucgr.G02621 Eucgr.E00178 Eucgr.G01067 Eucgr.J01835 Eucgr.H03136
Eucgr.I00555 Eucgr.H04240 Eucgr.L01361 Eucgr.H00664 Eucgr.H03183 Eucgr.H00026 Eucgr.F02315 Eucgr.K02031 Eucgr.B01645 Eucgr.I01504 Eucgr.K00410 Eucgr.A02194 Eucgr.H04018 Eucgr.G02067 Eucgr.C00211 Eucgr.E00857 Eucgr.L00293 Eucgr.B03165 Eucgr.F00154 Eucgr.E01577 Eucgr.B03091 Eucgr.H03536 Eucgr.K00529 Eucgr.K01448 Eucgr.D00345
Eucgr.A00844 Eucgr.H01083 Eucgr.J02286 Eucgr.C03832 Eucgr.F03324 Eucgr.C02706 Eucgr.F03232 Eucgr.D01129 Eucgr.H03047 Eucgr.F03025 Eucgr.A02394 Eucgr.B00380 Eucgr.C04122 Eucgr.H01152 Eucgr.L01468 Eucgr.G02049 Eucgr.I01817 Eucgr.D01383 Eucgr.D01807 Eucgr.G02715 Eucgr.I01752 Eucgr.J02596 Eucgr.C02948 Eucgr.B01987 Eucgr.C01451
Eucgr.L00599 Eucgr.G02940 Eucgr.H01417 Eucgr.D01575 Eucgr.J02238 Eucgr.K01042 Eucgr.B02815 Eucgr.I00514 Eucgr.C01430 Eucgr.L00756 Eucgr.E00666 Eucgr.E01514 Eucgr.E00516 Eucgr.A02449 Eucgr.L03272 Eucgr.D00981 Eucgr.K01648 Eucgr.F02829 Eucgr.A01771 Eucgr.E03591 Eucgr.C03746 Eucgr.B01045 Eucgr.H04150 Eucgr.K02528 Eucgr.K00579
Eucgr.B03003 Eucgr.K02733 Eucgr.I01022 Eucgr.L02278 Eucgr.K02248 Eucgr.A00393 Eucgr.D00620 Eucgr.B00321 Eucgr.J02655 Eucgr.E01596 Eucgr.G02696 Eucgr.B00605 Eucgr.E03762 Eucgr.H01485 Eucgr.B02636 Eucgr.H01941 Eucgr.A00986 Eucgr.J00807 Eucgr.F04157 Eucgr.F02996 Eucgr.H00020 Eucgr.C01699 Eucgr.E03404 Eucgr.H03278 Eucgr.C00005
Eucgr.E02042 Eucgr.G00207 Eucgr.A01453 Eucgr.D00426 Eucgr.B01797 Eucgr.E00104 Eucgr.B03395 Eucgr.H01520 Eucgr.H01410 Eucgr.J00328 Eucgr.F01246 Eucgr.H03948 Eucgr.E00195 Eucgr.H00310 Eucgr.G02649 Eucgr.K01532 Eucgr.C04403 Eucgr.G01111 Eucgr.I02230 Eucgr.I00342 Eucgr.K00562 Eucgr.J02126 Eucgr.C02536 Eucgr.C01720 Eucgr.G00045
Eucgr.J02041 Eucgr.F04191 Eucgr.K02259 Eucgr.K03256 Eucgr.F02999 Eucgr.F03052 Eucgr.J02656 Eucgr.B01218 Eucgr.F02262 Eucgr.D01637 Eucgr.L01084 Eucgr.B02442 Eucgr.L01896 Eucgr.G00732 Eucgr.I00663 Eucgr.A02676 Eucgr.K00543 Eucgr.K01439 Eucgr.H02834 Eucgr.A00740 Eucgr.C02545 Eucgr.F03019 Eucgr.I01882 Eucgr.A02717 Eucgr.I01058
Eucgr.G00289 Eucgr.D00376 Eucgr.L01618 Eucgr.B01686 Eucgr.K02689 Eucgr.G02942 Eucgr.H01489 Eucgr.K03177 Eucgr.A02574 Eucgr.F01333 Eucgr.B00874 Eucgr.K01029 Eucgr.H05088 Eucgr.F01407 Eucgr.E01758 Eucgr.A01868 Eucgr.E02422 Eucgr.K02437 Eucgr.E03516 Eucgr.H04088 Eucgr.I02167 Eucgr.I01597 Eucgr.E02270 Eucgr.B00572 Eucgr.K03280
Eucgr.G03380 Eucgr.B03111 Eucgr.J01445 Eucgr.L01652 Eucgr.A02539 Eucgr.D02604 Eucgr.C02329 Eucgr.B03363 Eucgr.K01905 Eucgr.H04326 Eucgr.J02133 Eucgr.K01296 Eucgr.D02198 Eucgr.H00899 Eucgr.F02978 Eucgr.C02526 Eucgr.D01287 Eucgr.G02366 Eucgr.E00477 Eucgr.C01085 Eucgr.G02302 Eucgr.E02907 Eucgr.B01586 Eucgr.H00343 Eucgr.C01055
Eucgr.F03743 Eucgr.I01063 Eucgr.D01704 Eucgr.A01622 Eucgr.H00080 Eucgr.B00748 Eucgr.D00719 Eucgr.C02448 Eucgr.D01460 Eucgr.A01601 Eucgr.C02139 Eucgr.J00835 Eucgr.I00313 Eucgr.I00880 Eucgr.A00671 Eucgr.B00691 Eucgr.H01256 Eucgr.G00570 Eucgr.C01078 Eucgr.L02846 Eucgr.G03188 Eucgr.J00741 Eucgr.K00093 Eucgr.H02716 Eucgr.J01595
Eucgr.D02617 Eucgr.B03959 Eucgr.I00092 Eucgr.H02230 Eucgr.G02685 Eucgr.K01563 Eucgr.A00959 Eucgr.F03273 Eucgr.G01053 Eucgr.G01255 Eucgr.J03091 Eucgr.G00352 Eucgr.F03645 Eucgr.G01583 Eucgr.C02898 Eucgr.G01677 Eucgr.L00743 Eucgr.I01940 Eucgr.F01168 Eucgr.A00289 Eucgr.H01497 Eucgr.B01599 Eucgr.A01739 Eucgr.B03854 Eucgr.B03319
Eucgr.B01853 Eucgr.C00722 Eucgr.K01228 Eucgr.B00665 Eucgr.J00369 Eucgr.E04218 Eucgr.C01724 Eucgr.H03518 Eucgr.F03061 Eucgr.A00005 Eucgr.L03602 Eucgr.I02620 Eucgr.H03458 Eucgr.A02756 Eucgr.E04226 Eucgr.C00805 Eucgr.B02572 Eucgr.D02188 Eucgr.G01446 Eucgr.D00588 Eucgr.H03856 Eucgr.B01346 Eucgr.L01756 Eucgr.F01350 Eucgr.J03017
Eucgr.H00255 Eucgr.E02387 Eucgr.A01617 Eucgr.C01144 Eucgr.F01958 Eucgr.D02252 Eucgr.H00249 Eucgr.B00176 Eucgr.C02944 Eucgr.A02140 Eucgr.D00534 Eucgr.L02093 Eucgr.F01636 Eucgr.C03629 Eucgr.K02864 Eucgr.E03543 Eucgr.J01550 Eucgr.K03549 Eucgr.H03211 Eucgr.C01743 Eucgr.A00349 Eucgr.E02906 Eucgr.D00666 Eucgr.L02264 Eucgr.J00543
Eucgr.D00780 Eucgr.C01659 Eucgr.G00147 Eucgr.G01775 Eucgr.B00053 Eucgr.I02326 Eucgr.I02418 Eucgr.G02384 Eucgr.C00728 Eucgr.C02727 Eucgr.C01995 Eucgr.L00478 Eucgr.L03323 Eucgr.D01133 Eucgr.F01102 Eucgr.K03574 Eucgr.C03149 Eucgr.B02126 Eucgr.K03024 Eucgr.A02911 Eucgr.C04166 Eucgr.D01738 Eucgr.K00826 Eucgr.H03960 Eucgr.E00446
Eucgr.H00897 Eucgr.H04105 Eucgr.E00512 Eucgr.K03274 Eucgr.K01074 Eucgr.H04717 Eucgr.G02615 Eucgr.K03296 Eucgr.H00757 Eucgr.C02547 Eucgr.D00811 Eucgr.F00027 Eucgr.C00450 Eucgr.E02217 Eucgr.J01424 Eucgr.K02345 Eucgr.B03889 Eucgr.F03450 Eucgr.C00083 Eucgr.I01593 Eucgr.E01578 Eucgr.J00997 Eucgr.I00752 Eucgr.B01519 Eucgr.I01509
Eucgr.H02906 Eucgr.J00202 Eucgr.C04029 Eucgr.A02184 Eucgr.B00858 Eucgr.H00036 Eucgr.J01280 Eucgr.G01610 Eucgr.J02070 Eucgr.E01309 Eucgr.E02934 Eucgr.G01323 Eucgr.B02229 Eucgr.I01760 Eucgr.D01408 Eucgr.B03946 Eucgr.C01016 Eucgr.G01688 Eucgr.I00796 Eucgr.C01769 Eucgr.D00230 Eucgr.C00217 Eucgr.I01571 Eucgr.I00474 Eucgr.J00424
Eucgr.G00901 Eucgr.I01755 Eucgr.A02908 Eucgr.C02320 Eucgr.J02220 Eucgr.E01567 Eucgr.H02689 Eucgr.D00411 Eucgr.J01420 Eucgr.F04229 Eucgr.H02317 Eucgr.J03180 Eucgr.H02473 Eucgr.A01123 Eucgr.G00753 Eucgr.K01508 Eucgr.A02743 Eucgr.K00269 Eucgr.L02269 Eucgr.E03064 Eucgr.B02632 Eucgr.K02752 Eucgr.G03162 Eucgr.H01886 Eucgr.E00331
Eucgr.K00991 Eucgr.B00914 Eucgr.A02061 Eucgr.F01642 Eucgr.D01190 Eucgr.J01834 Eucgr.B01279 Eucgr.H01336 Eucgr.K00083 Eucgr.E04234 Eucgr.J01092 Eucgr.K00096 Eucgr.F01712 Eucgr.J02071 Eucgr.F02692 Eucgr.A00654 Eucgr.G02555 Eucgr.I01793 Eucgr.I02788 Eucgr.C02133 Eucgr.L00773 Eucgr.C01288 Eucgr.B03188 Eucgr.F02510 Eucgr.C02735
Eucgr.G02011 Eucgr.F00097 Eucgr.F00192 Eucgr.K02545 Eucgr.B00521 Eucgr.G03275 Eucgr.K01047 Eucgr.A01138 Eucgr.E01894 Eucgr.L03037 Eucgr.J00809 Eucgr.C01106 Eucgr.E01131 Eucgr.F02784 Eucgr.F02834 Eucgr.E03794 Eucgr.L03204 Eucgr.F02231 Eucgr.G01391 Eucgr.L01645 Eucgr.F00139 Eucgr.G00002 Eucgr.L02974 Eucgr.H03572 Eucgr.G01588
Eucgr.F00098 Eucgr.E01921 Eucgr.F01733 Eucgr.H03662 Eucgr.B00278 Eucgr.E03900 Eucgr.A01727 Eucgr.H00857 Eucgr.E01163 Eucgr.K02697 Eucgr.B02083 Eucgr.H01971 Eucgr.C01734 Eucgr.A00869 Eucgr.H04785 Eucgr.F04476 Eucgr.H01594 Eucgr.G02032 Eucgr.B00843 Eucgr.D01679 Eucgr.B01387 Eucgr.E02079 Eucgr.J01025 Eucgr.G01324 Eucgr.H00218
Eucgr.F03740 Eucgr.K00047 Eucgr.B02544 Eucgr.E00888 Eucgr.D02192 Eucgr.E02046 Eucgr.C00744 Eucgr.L02529 Eucgr.G02815 Eucgr.C03066 Eucgr.F03922 Eucgr.J00194 Eucgr.J01763 Eucgr.I01136 Eucgr.G00519 Eucgr.C00408 Eucgr.F02990 Eucgr.H00469 Eucgr.C00306 Eucgr.C02893 Eucgr.E04360 Eucgr.F03576 Eucgr.K00557 Eucgr.C01488 Eucgr.I02284
Eucgr.J00912 Eucgr.K00525 Eucgr.L02879 Eucgr.H03346 Eucgr.H01051 Eucgr.F02620 Eucgr.K02700 Eucgr.K03475 Eucgr.B02995 Eucgr.J01813 Eucgr.F03127 Eucgr.A01839 Eucgr.J02841 Eucgr.F04337 Eucgr.D00209 Eucgr.A02811 Eucgr.I02664 Eucgr.F00295 Eucgr.J02223 Eucgr.F03904 Eucgr.G00557 Eucgr.L01336 Eucgr.K01687 Eucgr.A02163 Eucgr.C03348
Eucgr.H01965 Eucgr.A02453 Eucgr.F01862 Eucgr.E01724 Eucgr.E03097 Eucgr.A01606 Eucgr.K03502 Eucgr.C03913 Eucgr.K02711 Eucgr.K02547 Eucgr.D02117 Eucgr.L02648 Eucgr.H00588 Eucgr.J00755 Eucgr.G00591 Eucgr.D00864 Eucgr.H05000 Eucgr.J01854 Eucgr.C01524 Eucgr.H00801 Eucgr.G00766 Eucgr.J01189 Eucgr.I00377 Eucgr.J00225 Eucgr.B01270
Eucgr.G00957 Eucgr.B00663 Eucgr.K01067 Eucgr.H00764 Eucgr.B02382 Eucgr.G02454 Eucgr.C02018 Eucgr.K02783 Eucgr.H03284 Eucgr.J00523 Eucgr.G01750 Eucgr.J01225 Eucgr.J01939 Eucgr.D02165 Eucgr.F03108 Eucgr.D02097 Eucgr.B03908 Eucgr.G03332 Eucgr.B02653 Eucgr.D00186 Eucgr.F00595 Eucgr.A00953 Eucgr.A01456 Eucgr.B00479 Eucgr.D01188
Eucgr.F00760 Eucgr.H02020 Eucgr.J01153 Eucgr.H03279 Eucgr.L02919 Eucgr.F01700 Eucgr.I02638 Eucgr.F04088 Eucgr.H02650 Eucgr.J02348 Eucgr.J02129 Eucgr.G00759 Eucgr.J00085 Eucgr.H02351 Eucgr.F02684 Eucgr.C04186 Eucgr.C01036 Eucgr.L02028 Eucgr.J00829 Eucgr.F02320 Eucgr.B03910 Eucgr.B00098 Eucgr.E02874 Eucgr.J00496 Eucgr.A02167
Eucgr.D00634 Eucgr.I00958 Eucgr.B03521 Eucgr.D00260 Eucgr.C03287 Eucgr.H04408 Eucgr.E01473 Eucgr.G02551 Eucgr.H05012 Eucgr.F00930 Eucgr.C00102 Eucgr.G01885 Eucgr.J00317 Eucgr.H03126 Eucgr.G00454 Eucgr.F01392 Eucgr.L00238 Eucgr.J01190 Eucgr.J01626 Eucgr.F02815 Eucgr.K03567 Eucgr.H01114 Eucgr.C02603 Eucgr.F02224 Eucgr.J02985
Eucgr.A00783 Eucgr.D01134 Eucgr.H04340 Eucgr.L02001 Eucgr.K00190 Eucgr.E03178 Eucgr.A02879 Eucgr.L00070 Eucgr.B02015 Eucgr.L01375 Eucgr.K02300 Eucgr.K02251 Eucgr.F00005 Eucgr.G01371 Eucgr.G00399 Eucgr.C02790 Eucgr.C03134 Eucgr.A02765 Eucgr.B01839 Eucgr.A01789 Eucgr.E03364 Eucgr.F03385 Eucgr.F03302 Eucgr.G01860 Eucgr.C02964
Eucgr.D01147 Eucgr.L02546 Eucgr.A02524 Eucgr.H02226 Eucgr.I00237 Eucgr.K01962 Eucgr.L02202 Eucgr.B02941 Eucgr.F00793 Eucgr.H02358 Eucgr.C03135 Eucgr.C04140 Eucgr.H00745 Eucgr.F03460 Eucgr.B04034 Eucgr.F01365 Eucgr.C03618 Eucgr.J00052 Eucgr.F04355 Eucgr.E03645 Eucgr.D01589 Eucgr.G00845 Eucgr.K00506 Eucgr.H00332 Eucgr.E04074
Eucgr.A01129 Eucgr.G03058 Eucgr.K02169 Eucgr.H02928 Eucgr.L02163 Eucgr.C04262 Eucgr.D02045 Eucgr.J00487 Eucgr.F01170 Eucgr.A01238 Eucgr.K01580 Eucgr.A00817 Eucgr.H04880 Eucgr.J00643 Eucgr.H03018 Eucgr.C03475 Eucgr.J00982 Eucgr.L00175 Eucgr.L00953 Eucgr.B03671 Eucgr.J02462 Eucgr.K02540 Eucgr.G00148 Eucgr.I01476 Eucgr.F00568
Eucgr.D02107 Eucgr.J01208 Eucgr.K02692 Eucgr.B00458 Eucgr.H03104 Eucgr.D01790 Eucgr.E00343 Eucgr.F03119 Eucgr.H03694 Eucgr.H00814 Eucgr.K00764 Eucgr.C02815 Eucgr.E02898 Eucgr.F02391 Eucgr.C02650 Eucgr.H03950 Eucgr.G00231 Eucgr.H00384 Eucgr.F03360 Eucgr.I02292 Eucgr.L03551 Eucgr.H03481 Eucgr.A02579 Eucgr.K02127 Eucgr.I01283
Eucgr.B02881 Eucgr.C02993 Eucgr.K03514 Eucgr.F00289 Eucgr.J00662 Eucgr.A01091 Eucgr.H02454 Eucgr.H04824 Eucgr.I00570 Eucgr.F01617 Eucgr.E01604 Eucgr.G02451 Eucgr.G01325 Eucgr.F04050 Eucgr.F01154 Eucgr.H01150 Eucgr.L01251 Eucgr.J00155 Eucgr.L03694 Eucgr.F02508 Eucgr.K02098 Eucgr.K01951 Eucgr.C02496 Eucgr.H01875 Eucgr.I00854
Eucgr.B02550 Eucgr.H05067 Eucgr.H02880 Eucgr.F03948 Eucgr.G02036 Eucgr.H01254 Eucgr.I01293 Eucgr.J00717 Eucgr.K00555 Eucgr.B00079 Eucgr.F03462 Eucgr.J01222 Eucgr.E02433 Eucgr.G00036 Eucgr.G03072 Eucgr.F01062 Eucgr.A01659 Eucgr.G01747 Eucgr.H02213 Eucgr.H04399 Eucgr.A00885 Eucgr.L01735 Eucgr.C00658 Eucgr.L00481 Eucgr.I02194
Eucgr.A00331 Eucgr.F03723 Eucgr.H00642 Eucgr.D02326 Eucgr.H02748 Eucgr.H00373 Eucgr.I02131 Eucgr.B00692 Eucgr.E01594 Eucgr.B02802 Eucgr.I01666 Eucgr.E03467 Eucgr.J02949 Eucgr.H00974 Eucgr.B00900 Eucgr.G01384 Eucgr.H00998 Eucgr.K00763 Eucgr.H04507 Eucgr.K02999 Eucgr.C02023 Eucgr.I02274 Eucgr.F01634 Eucgr.D01793 Eucgr.G03169
Eucgr.D00392 Eucgr.E03029 Eucgr.G02355 Eucgr.E01149 Eucgr.C02807 Eucgr.D00215 Eucgr.F02372 Eucgr.I00633 Eucgr.K00335 Eucgr.H01065 Eucgr.H02622 Eucgr.J00298 Eucgr.D02488 Eucgr.F01863 Eucgr.G01834 Eucgr.H02671 Eucgr.J01435 Eucgr.D00104 Eucgr.K00956 Eucgr.E03232 Eucgr.F04037 Eucgr.G02499 Eucgr.H01405 Eucgr.F02103 Eucgr.B02136
Eucgr.H04739 Eucgr.B00502 Eucgr.H01695 Eucgr.J00557 Eucgr.C00121 Eucgr.G00248 Eucgr.B03472 Eucgr.K01241 Eucgr.B03374 Eucgr.F03619 Eucgr.G02313 Eucgr.F01648 Eucgr.I02205 Eucgr.J00947 Eucgr.E01061 Eucgr.K00715 Eucgr.B02379 Eucgr.A01143 Eucgr.J00127 Eucgr.J02474 Eucgr.E02836 Eucgr.D00235 Eucgr.F02981 Eucgr.B03456 Eucgr.E00567
Eucgr.A02808 Eucgr.G00409 Eucgr.D01977 Eucgr.E01426 Eucgr.F03175 Eucgr.K00053 Eucgr.D02096 Eucgr.K03602 Eucgr.I00521 Eucgr.B03067 Eucgr.H04337 Eucgr.C00736 Eucgr.E01408 Eucgr.B03143 Eucgr.H04338 Eucgr.J00849 Eucgr.D02452 Eucgr.G00595 Eucgr.G02708 Eucgr.F03526 Eucgr.F03869 Eucgr.E03547 Eucgr.G02354 Eucgr.C01773 Eucgr.B02371
Eucgr.E01167 Eucgr.D01968 Eucgr.E01551 Eucgr.L01648 Eucgr.H03101 Eucgr.J01610 Eucgr.L00661 Eucgr.H00199 Eucgr.H04227 Eucgr.B01217 Eucgr.A00611 Eucgr.G02091 Eucgr.H00431 Eucgr.E00850 Eucgr.D01065 Eucgr.K01275 Eucgr.E01592 Eucgr.C01893 Eucgr.K03107 Eucgr.D02447 Eucgr.C03675 Eucgr.F02152 Eucgr.C02900 Eucgr.J01726 Eucgr.H04851
Eucgr.G03175 Eucgr.F01148 Eucgr.D02160 Eucgr.F02267 Eucgr.A02613 Eucgr.J00920 Eucgr.E03189 Eucgr.C04155 Eucgr.A01322 Eucgr.F01804 Eucgr.H01357 Eucgr.A01781 Eucgr.E01938 Eucgr.C01809 Eucgr.E00271 Eucgr.A02080 Eucgr.F01441 Eucgr.B02999 Eucgr.K01289 Eucgr.J02271 Eucgr.I01408 Eucgr.B01119 Eucgr.B01521 Eucgr.J02455 Eucgr.G00738
Eucgr.H02348 Eucgr.J01648 Eucgr.K00961 Eucgr.A00979 Eucgr.F03607 Eucgr.K01086 Eucgr.E03500 Eucgr.J01749 Eucgr.L02352 Eucgr.H00355 Eucgr.C03814 Eucgr.E00082 Eucgr.J01383 Eucgr.E00661 Eucgr.D02105 Eucgr.J00578 Eucgr.G03066 Eucgr.K02160 Eucgr.E04328 Eucgr.G00706 Eucgr.H02555 Eucgr.H02908 Eucgr.H04439 Eucgr.I00209 Eucgr.F04114
Eucgr.A00980 Eucgr.F03625 Eucgr.A02229 Eucgr.H02260 Eucgr.F03779 Eucgr.D01087 Eucgr.H01657 Eucgr.K01900 Eucgr.A01591 Eucgr.D01344 Eucgr.D02583 Eucgr.I00683 Eucgr.C04383 Eucgr.K02200 Eucgr.C00961 Eucgr.D00968 Eucgr.J01954 Eucgr.L02238 Eucgr.K03215 Eucgr.F03997 Eucgr.F03415 Eucgr.G01769 Eucgr.I00030 Eucgr.F01577 Eucgr.L02512
Eucgr.J02237 Eucgr.E01439 Eucgr.D02286 Eucgr.I00328 Eucgr.F02214 Eucgr.B00700 Eucgr.G01935 Eucgr.H00927 Eucgr.E01418 Eucgr.H01876 Eucgr.J00862 Eucgr.H00896 Eucgr.C04347 Eucgr.F00613 Eucgr.D01376 Eucgr.D01935 Eucgr.F02138 Eucgr.K01533 Eucgr.D02203 Eucgr.G02663 Eucgr.G00075 Eucgr.H04463 Eucgr.B01484 Eucgr.E03258 Eucgr.B00944
Eucgr.B01029 Eucgr.D02181 Eucgr.E03242 Eucgr.J01624 Eucgr.F04276 Eucgr.B01309 Eucgr.F01845 Eucgr.K03603 Eucgr.G02493 Eucgr.G01972 Eucgr.A00211 Eucgr.I01670 Eucgr.K02220 Eucgr.B00609 Eucgr.F03752 Eucgr.F02956 Eucgr.F01847 Eucgr.E03582 Eucgr.B03117 Eucgr.D00858 Eucgr.J03115 Eucgr.A01480 Eucgr.A00170 Eucgr.K02163 Eucgr.H01560
Eucgr.E03908 Eucgr.J01339 Eucgr.C04038 Eucgr.I00324 Eucgr.C03434 Eucgr.F00399 Eucgr.C01120 Eucgr.G00389 Eucgr.B02016 Eucgr.C02840 Eucgr.J00697 Eucgr.L00402 Eucgr.F04309 Eucgr.A01733 Eucgr.E04152 Eucgr.F03040 Eucgr.F03757 Eucgr.G02798 Eucgr.F03879 Eucgr.C02479 Eucgr.G00842 Eucgr.K02102 Eucgr.I01167 Eucgr.K03541 Eucgr.D00305
Eucgr.D00266 Eucgr.A01715 Eucgr.K02237 Eucgr.E01947 Eucgr.A01747 Eucgr.J02216 Eucgr.E00137 Eucgr.J00335 Eucgr.A02142 Eucgr.C02321 Eucgr.F01615 Eucgr.E02261 Eucgr.C03686 Eucgr.B01495 Eucgr.H05086 Eucgr.H01613 Eucgr.B01946 Eucgr.I02137 Eucgr.E02841 Eucgr.C00622 Eucgr.B03933 Eucgr.E00065 Eucgr.E02147 Eucgr.L03532 Eucgr.D00693
Eucgr.K02694 Eucgr.D02321 Eucgr.B03695 Eucgr.K01696 Eucgr.H03252 Eucgr.F03856 Eucgr.I00885 Eucgr.H04352 Eucgr.A02269 Eucgr.L02212 Eucgr.F01093 Eucgr.J02264 Eucgr.L00805 Eucgr.A01926 Eucgr.K02898 Eucgr.L00390 Eucgr.J00327 Eucgr.G03364 Eucgr.F04421 Eucgr.F03377 Eucgr.G02184 Eucgr.E00255 Eucgr.D01170 Eucgr.H03622 Eucgr.D01684
Eucgr.H04430 Eucgr.D01978 Eucgr.K00865 Eucgr.C02747 Eucgr.E04258 Eucgr.J00678 Eucgr.H03412 Eucgr.J00394 Eucgr.G03365 Eucgr.D00027 Eucgr.B00462 Eucgr.B00550 Eucgr.K02924 Eucgr.C03969 Eucgr.A00038 Eucgr.I01312 Eucgr.K01541 Eucgr.H03292 Eucgr.H02227 Eucgr.K03365 Eucgr.D02219 Eucgr.F03028 Eucgr.I02006 Eucgr.E02658 Eucgr.E04058
Eucgr.F00353 Eucgr.A01344 Eucgr.F01307 Eucgr.I00022 Eucgr.L03216 Eucgr.G03226 Eucgr.G02181 Eucgr.B00866 Eucgr.B01041 Eucgr.D01172 Eucgr.D01359 Eucgr.E01449 Eucgr.G02706 Eucgr.J01613 Eucgr.C03942 Eucgr.C00770 Eucgr.G00690 Eucgr.E03224 Eucgr.B00222 Eucgr.B02195 Eucgr.I00689 Eucgr.E02701 Eucgr.A02585 Eucgr.L02927 Eucgr.E02817
Eucgr.G01455 Eucgr.H00845 Eucgr.I02003 Eucgr.B02797 Eucgr.C00764 Eucgr.B01737 Eucgr.G03293 Eucgr.C02946 Eucgr.J02339 Eucgr.K02607 Eucgr.L02218 Eucgr.C02844 Eucgr.H01337 Eucgr.D02228 Eucgr.H00038 Eucgr.C00084 Eucgr.J02305 Eucgr.B01621 Eucgr.I01494 Eucgr.J00903 Eucgr.B02380 Eucgr.I01402 Eucgr.A02538 Eucgr.E01239 Eucgr.L02487
Eucgr.E03208 Eucgr.B03945 Eucgr.L02582 Eucgr.I01713 Eucgr.I02402 Eucgr.C03408 Eucgr.A01137 Eucgr.K03587 Eucgr.C00724 Eucgr.C02838 Eucgr.K00180 Eucgr.J00375 Eucgr.F03443 Eucgr.B02940 Eucgr.C01910 Eucgr.B02778 Eucgr.C01255 Eucgr.F04144 Eucgr.B01162 Eucgr.A01100 Eucgr.B03649 Eucgr.B00524 Eucgr.K03456 Eucgr.K01332 Eucgr.G02166
Eucgr.B01359 Eucgr.D00349 Eucgr.H02967 Eucgr.E01896 Eucgr.G03261 Eucgr.D01033 Eucgr.B03326 Eucgr.B03949 Eucgr.L00668 Eucgr.B01394 Eucgr.K02234 Eucgr.D00460 Eucgr.H03145 Eucgr.A01289 Eucgr.B02684 Eucgr.B00707 Eucgr.F01183 Eucgr.F01823 Eucgr.D02021 Eucgr.B00493 Eucgr.I00282 Eucgr.A01636 Eucgr.I01362 Eucgr.I01294 Eucgr.C02245
Eucgr.A00496 Eucgr.H00453 Eucgr.F01298 Eucgr.F03783 Eucgr.B03217 Eucgr.L02830 Eucgr.H02493 Eucgr.A01500 Eucgr.C00906 Eucgr.E03853 Eucgr.H04304 Eucgr.I00320 Eucgr.F02130 Eucgr.I01703 Eucgr.L01232 Eucgr.F03796 Eucgr.B01123 Eucgr.B01473 Eucgr.A00435 Eucgr.D02573 Eucgr.I01968 Eucgr.C00780 Eucgr.F00646 Eucgr.J01792 Eucgr.C02537
Eucgr.H05109 Eucgr.E01257 Eucgr.H01181 Eucgr.F00914 Eucgr.K02107 Eucgr.I01689 Eucgr.C01617 Eucgr.J01532 Eucgr.D01819 Eucgr.E01119 Eucgr.F00367 Eucgr.A02599 Eucgr.K00237 Eucgr.K02530 Eucgr.D02420 Eucgr.F03472 Eucgr.I01021 Eucgr.G01757 Eucgr.E04228 Eucgr.I01296 Eucgr.B01542 Eucgr.E03152 Eucgr.B01331 Eucgr.G00210 Eucgr.G02774
Eucgr.H02492 Eucgr.I01277 Eucgr.B02400 Eucgr.E00308 Eucgr.D02043 Eucgr.D00655 Eucgr.B03200 Eucgr.A00032 Eucgr.C01584 Eucgr.F03509 Eucgr.B02783 Eucgr.E03024 Eucgr.G03322 Eucgr.D02328 Eucgr.K00214 Eucgr.A01300 Eucgr.E02141 Eucgr.I00303 Eucgr.D01312 Eucgr.H01027 Eucgr.B03535 Eucgr.C02025 Eucgr.B01184 Eucgr.K02137 Eucgr.H03569
Eucgr.G00635 Eucgr.E00037 Eucgr.B00196 Eucgr.I01221 Eucgr.J01931 Eucgr.K03042 Eucgr.I00318 Eucgr.B01457 Eucgr.C02019 Eucgr.D02138 Eucgr.C04142 Eucgr.B00339 Eucgr.A02019 Eucgr.D01994 Eucgr.G03075 Eucgr.G02902 Eucgr.L03266 Eucgr.H03581 Eucgr.H03062 Eucgr.J02757 Eucgr.G00650 Eucgr.L01970 Eucgr.D01725 Eucgr.E00657 Eucgr.F03298
Eucgr.A02157 Eucgr.H04607 Eucgr.C02549 Eucgr.A00041 Eucgr.K01909 Eucgr.D00922 Eucgr.B02905 Eucgr.E02613 Eucgr.B02630 Eucgr.C02851 Eucgr.G02582 Eucgr.F02790 Eucgr.L00103 Eucgr.B00619 Eucgr.L00023 Eucgr.H00627 Eucgr.I01947 Eucgr.C01074 Eucgr.L02296 Eucgr.E03617 Eucgr.F03963 Eucgr.H00537 Eucgr.L00601 Eucgr.D02149 Eucgr.K02719
Eucgr.F01828 Eucgr.B01305 Eucgr.B03056 Eucgr.K02753 Eucgr.C03812 Eucgr.E00425 Eucgr.J00922 Eucgr.J02297 Eucgr.E02740 Eucgr.G03089 Eucgr.L01197 Eucgr.D00605 Eucgr.K03116 Eucgr.F04164 Eucgr.H04078 Eucgr.C04011 Eucgr.H04137 Eucgr.J01018 Eucgr.H00118 Eucgr.B03801 Eucgr.G01301 Eucgr.K01561 Eucgr.J02573 Eucgr.K02749 Eucgr.I00305
Eucgr.I02745 Eucgr.H04024 Eucgr.K01240 Eucgr.F01793 Eucgr.H02752 Eucgr.L02080 Eucgr.B00381 Eucgr.H03564 Eucgr.D02270 Eucgr.J03073 Eucgr.H04894 Eucgr.D00277 Eucgr.C03757 Eucgr.C02375 Eucgr.G01751 Eucgr.C03474 Eucgr.A02568 Eucgr.A01171 Eucgr.H03408 Eucgr.H03652 Eucgr.K00193 Eucgr.H02587 Eucgr.E01262 Eucgr.J02354 Eucgr.B00717
Eucgr.L01339 Eucgr.H01468 Eucgr.I02364 Eucgr.G00350 Eucgr.G00849 Eucgr.F00428 Eucgr.C00496 Eucgr.A00380 Eucgr.D00339 Eucgr.F02796 Eucgr.B00569 Eucgr.C03007 Eucgr.D01948 Eucgr.B03447 Eucgr.E02470 Eucgr.F03261 Eucgr.K03374 Eucgr.F01789 Eucgr.J00586 Eucgr.F00382 Eucgr.K00962 Eucgr.J01502 Eucgr.K02617 Eucgr.D02615 Eucgr.C00226
Eucgr.D02575 Eucgr.J01747 Eucgr.L01888 Eucgr.F01361 Eucgr.D02170 Eucgr.K01032 Eucgr.J00258 Eucgr.H04725 Eucgr.K02106 Eucgr.H05140 Eucgr.D01348 Eucgr.I00946 Eucgr.E01414 Eucgr.H01765 Eucgr.C03667 Eucgr.J01016 Eucgr.B01607 Eucgr.A00138 Eucgr.H04444 Eucgr.E02655 Eucgr.E00832 Eucgr.B03041 Eucgr.C02733 Eucgr.B00254 Eucgr.H04045
Eucgr.I02695 Eucgr.A02485 Eucgr.H00738 Eucgr.F02897 Eucgr.H05056 Eucgr.J00751 Eucgr.G02723 Eucgr.A01428 Eucgr.D02489 Eucgr.H03356 Eucgr.B03826 Eucgr.H00765 Eucgr.I01078 Eucgr.C01745 Eucgr.F01323 Eucgr.D00477 Eucgr.C03808 Eucgr.K00095 Eucgr.D02155 Eucgr.J02217 Eucgr.C00783 Eucgr.F02896 Eucgr.C01716 Eucgr.H01517 Eucgr.G01939
Eucgr.K03171 Eucgr.A01975 Eucgr.E02925 Eucgr.A02980 Eucgr.D02446 Eucgr.J00169 Eucgr.D02333 Eucgr.A02349 Eucgr.A00875 Eucgr.I01401 Eucgr.G01998 Eucgr.K02993 Eucgr.K00953 Eucgr.E00664 Eucgr.H04753 Eucgr.F00141 Eucgr.I01537 Eucgr.G02087 Eucgr.H00348 Eucgr.D00423 Eucgr.F00355 Eucgr.J02307 Eucgr.C00119 Eucgr.J02800 Eucgr.I00203
Eucgr.K00981 Eucgr.J02609 Eucgr.I00621 Eucgr.G01042 Eucgr.J02828 Eucgr.B01475 Eucgr.J02911 Eucgr.I02275 Eucgr.G00741 Eucgr.F00684 Eucgr.A02672 Eucgr.C03058 Eucgr.K03408 Eucgr.J02420 Eucgr.J03194 Eucgr.L01508 Eucgr.E03292 Eucgr.F01627 Eucgr.L02847 Eucgr.F04319 Eucgr.F04417 Eucgr.E02457 Eucgr.B03291 Eucgr.F03272 Eucgr.K02240
Eucgr.E03677 Eucgr.L02999 Eucgr.G01609 Eucgr.I01128 Eucgr.H02232 Eucgr.G02930 Eucgr.E02954 Eucgr.F02972 Eucgr.A00720 Eucgr.D02618 Eucgr.I01475 Eucgr.E04115 Eucgr.D00076 Eucgr.B03504 Eucgr.A01785 Eucgr.A01561 Eucgr.E02057 Eucgr.G00569 Eucgr.C01048 Eucgr.D01031 Eucgr.C03476 Eucgr.F04012 Eucgr.G01123 Eucgr.B01225 Eucgr.C00940
Eucgr.J02610 Eucgr.G01643 Eucgr.A02996 Eucgr.K03054 Eucgr.F00749 Eucgr.K01987 Eucgr.B01363 Eucgr.E04114 Eucgr.E00083 Eucgr.H00562 Eucgr.A00788 Eucgr.E04065 Eucgr.G02519 Eucgr.D00485 Eucgr.I00534 Eucgr.A02987 Eucgr.C01487 Eucgr.I01335 Eucgr.G00622 Eucgr.J01407 Eucgr.H03456 Eucgr.A00037 Eucgr.C01045 Eucgr.B01915 Eucgr.F01575
Eucgr.I00501 Eucgr.B02040 Eucgr.B03553 Eucgr.B03454 Eucgr.E01396 Eucgr.B00387 Eucgr.G00191 Eucgr.H01494 Eucgr.G02520 Eucgr.H03553 Eucgr.B02493 Eucgr.G02700 Eucgr.H03286 Eucgr.G02303 Eucgr.G00796 Eucgr.I00726 Eucgr.C04131 Eucgr.F02976 Eucgr.E03935 Eucgr.J01427 Eucgr.H02635 Eucgr.L01349 Eucgr.J00309 Eucgr.E00497 Eucgr.D00361
Eucgr.K03322 Eucgr.E02597 Eucgr.F04021 Eucgr.K01766 Eucgr.D01001 Eucgr.F02417 Eucgr.B03844 Eucgr.H03058 Eucgr.K00842 Eucgr.J00842 Eucgr.A00011 Eucgr.F01250 Eucgr.H04471 Eucgr.H02874 Eucgr.E00579 Eucgr.D00641 Eucgr.I01267 Eucgr.G01250 Eucgr.B03647 Eucgr.L00496 Eucgr.C04106 Eucgr.B03375 Eucgr.C04258 Eucgr.E00480 Eucgr.D00619
Eucgr.H00581 Eucgr.J01821 Eucgr.C03177 Eucgr.C01088 Eucgr.H04357 Eucgr.J02395 Eucgr.G02982 Eucgr.C01387 Eucgr.F03497 Eucgr.D01150 Eucgr.C02438 Eucgr.F00436 Eucgr.J02260 Eucgr.D01975 Eucgr.H03438 Eucgr.B03370 Eucgr.A02260 Eucgr.D01020 Eucgr.J01616 Eucgr.E02033 Eucgr.H03658 Eucgr.F00785 Eucgr.A01377 Eucgr.H00244 Eucgr.A01493
Eucgr.K02949 Eucgr.B02191 Eucgr.A00043 Eucgr.G02449 Eucgr.E01355 Eucgr.L00261 Eucgr.K01544 Eucgr.E01280 Eucgr.A00504 Eucgr.I00009 Eucgr.F00165 Eucgr.E03674 Eucgr.F02774 Eucgr.B03166 Eucgr.F02794 Eucgr.C03920 Eucgr.C02222 Eucgr.A00867 Eucgr.H04218 Eucgr.B02554 Eucgr.A01318 Eucgr.F03088 Eucgr.B03451 Eucgr.F03419 Eucgr.C03152
Eucgr.D01863 Eucgr.L03067 Eucgr.I02655 Eucgr.E00534 Eucgr.F02349 Eucgr.H01415 Eucgr.K01426 Eucgr.C03691 Eucgr.A02925 Eucgr.D02324 Eucgr.K00447 Eucgr.D02378 Eucgr.E01982 Eucgr.A01991 Eucgr.H01288 Eucgr.F03669 Eucgr.J00022 Eucgr.A02898 Eucgr.G03086 Eucgr.I02384 Eucgr.K03219 Eucgr.J02246 Eucgr.J00315 Eucgr.G02397 Eucgr.I00601
Eucgr.I01764 Eucgr.E01172 Eucgr.L01789 Eucgr.E03345 Eucgr.C00311 Eucgr.I00088 Eucgr.E02976 Eucgr.A01724 Eucgr.H02460 Eucgr.I02085 Eucgr.J03087 Eucgr.I00248 Eucgr.H04059 Eucgr.H03387 Eucgr.F03885 Eucgr.D00261 Eucgr.K03501 Eucgr.C00915 Eucgr.B01553 Eucgr.A01160 Eucgr.J03100 Eucgr.B03486 Eucgr.I01288 Eucgr.B01265 Eucgr.F03425
Eucgr.B00630 Eucgr.A01117 Eucgr.A01518 Eucgr.J03072 Eucgr.F03560 Eucgr.I02570 Eucgr.D01099 Eucgr.H05038 Eucgr.J00111 Eucgr.K00243 Eucgr.F02133 Eucgr.F02757 Eucgr.H04202 Eucgr.F01888 Eucgr.L02718 Eucgr.F03170 Eucgr.J00700 Eucgr.B00946 Eucgr.A00279 Eucgr.D02315 Eucgr.J00539 Eucgr.J00434 Eucgr.E01483 Eucgr.L00823 Eucgr.K00191
Eucgr.E00552 Eucgr.J00254 Eucgr.I01783 Eucgr.F04247 Eucgr.E00834 Eucgr.K02936 Eucgr.B02576 Eucgr.E02661 Eucgr.B03317 Eucgr.K03558 Eucgr.D01401 Eucgr.B00298 Eucgr.K03070 Eucgr.F03458 Eucgr.C00240 Eucgr.G02733 Eucgr.A02168 Eucgr.F00221 Eucgr.F02251 Eucgr.J00117 Eucgr.J01552 Eucgr.H00407 Eucgr.D02628 Eucgr.C03473 Eucgr.B01997
Eucgr.G02260 Eucgr.D02314 Eucgr.F01632 Eucgr.G02600 Eucgr.B03231 Eucgr.J01753 Eucgr.K00069 Eucgr.B03974 Eucgr.K02453 Eucgr.H01729 Eucgr.H04023 Eucgr.I00893 Eucgr.K03223 Eucgr.H04261 Eucgr.G02924 Eucgr.H00726 Eucgr.D01955 Eucgr.D02425 Eucgr.K02030 Eucgr.B02673 Eucgr.A01536 Eucgr.H01632 Eucgr.D01182 Eucgr.K03439 Eucgr.D00103
Eucgr.C01522 Eucgr.G03228 Eucgr.F02403 Eucgr.G02744 Eucgr.E03062 Eucgr.L03657 Eucgr.D00928 Eucgr.E00270 Eucgr.B03773 Eucgr.F00120 Eucgr.A00601 Eucgr.F00368 Eucgr.A01081 Eucgr.F03852 Eucgr.H02543 Eucgr.G02211 Eucgr.F02245 Eucgr.H05062 Eucgr.B01122 Eucgr.A02196 Eucgr.A01202 Eucgr.I01000 Eucgr.F00374 Eucgr.I00974 Eucgr.G03139
Eucgr.D00536 Eucgr.H02025 Eucgr.F02708 Eucgr.H04253 Eucgr.B03495 Eucgr.L00187 Eucgr.A02846 Eucgr.C03227 Eucgr.I00447 Eucgr.L01273 Eucgr.H04061 Eucgr.H00429 Eucgr.C03776 Eucgr.C03050 Eucgr.H03597 Eucgr.J01178 Eucgr.H00374 Eucgr.F03642 Eucgr.J02247 Eucgr.H00406 Eucgr.G00549 Eucgr.E02054 Eucgr.F01869 Eucgr.G00841 Eucgr.C03230
Eucgr.D01296 Eucgr.L03290 Eucgr.J01705 Eucgr.C01277 Eucgr.E02025 Eucgr.H04443 Eucgr.E02496 Eucgr.F03048 Eucgr.K03513 Eucgr.B02780 Eucgr.H00936 Eucgr.B03237 Eucgr.H03063 Eucgr.J02257 Eucgr.A02650 Eucgr.G00189 Eucgr.J02029 Eucgr.F03553 Eucgr.K01391 Eucgr.E03085 Eucgr.K02538 Eucgr.C02775 Eucgr.B03398 Eucgr.H01271 Eucgr.A01159
Eucgr.G02367 Eucgr.B01975 Eucgr.I02691 Eucgr.K01010 Eucgr.I02034 Eucgr.D00768 Eucgr.K01302 Eucgr.H03812 Eucgr.I01206 Eucgr.K01186 Eucgr.G02959 Eucgr.J03159 Eucgr.A02829 Eucgr.L02491 Eucgr.D01364 Eucgr.J02635 Eucgr.L01320 Eucgr.C04017 Eucgr.G00243 Eucgr.K00246 Eucgr.G02319 Eucgr.F03907 Eucgr.A02532 Eucgr.H04629 Eucgr.D02311
Eucgr.F03611 Eucgr.L03396 Eucgr.K01326 Eucgr.J01237 Eucgr.F03133 Eucgr.J00721 Eucgr.C02342 Eucgr.G01034 Eucgr.H04969 Eucgr.K00136 Eucgr.C00849 Eucgr.F03547 Eucgr.I01247 Eucgr.K00201 Eucgr.A02814 Eucgr.D01659 Eucgr.E00245 Eucgr.K02129 Eucgr.C04145 Eucgr.I00223 Eucgr.L01809 Eucgr.G03225 Eucgr.J02514 Eucgr.I02693 Eucgr.J00398
Eucgr.F00205 Eucgr.E01523 Eucgr.G01678 Eucgr.K00268 Eucgr.K01860 Eucgr.C01768 Eucgr.G01501 Eucgr.A01575 Eucgr.F00031 Eucgr.J01601 Eucgr.G03286 Eucgr.K01396 Eucgr.H04978 Eucgr.J02936 Eucgr.A01449 Eucgr.G00679 Eucgr.D02076 Eucgr.C01804 Eucgr.K03542 Eucgr.H04854 Eucgr.F01486 Eucgr.D02197 Eucgr.G02977 Eucgr.H03302 Eucgr.J00534
Eucgr.E00227 Eucgr.L03417 Eucgr.D00918 Eucgr.H00608 Eucgr.B03198 Eucgr.D01972 Eucgr.E00639 Eucgr.F02571 Eucgr.C03158 Eucgr.L01676 Eucgr.F03345 Eucgr.I02110 Eucgr.I00892 Eucgr.C03465 Eucgr.B03723 Eucgr.A02600 Eucgr.L01882 Eucgr.A02806 Eucgr.I00664 Eucgr.A02974 Eucgr.I01780 Eucgr.A02649 Eucgr.H00260 Eucgr.C01382 Eucgr.A01854
